Base excision repair - Culex pipiens pallens (northern house mosquito)
KEGG pathway cpii03410
Organism: Culex pipiens pallens (northern house mosquito) (Eukaryotes > Animals > Insects > Diptera)
Projected from a reference pathway through KEGG orthologs, so not all of it need apply to this organism.
Class: Genetic Information Processing > Replication and repair

Base excision repair (BER) is the predominant DNA damage repair pathway for the processing of small base lesions, derived from oxidation and alkylation damages. BER is normally defined as DNA repair initiated by lesion-specific DNA glycosylases and completed by either of the two sub-pathways: short-patch BER where only one nucleotide is replaced and long-patch BER where 2-13 nucleotides are replaced. Each sub-pathway of BER relies on the formation of protein complexes that assemble at the site of the DNA lesion and facilitate repair in a coordinated fashion. This process of complex formation appears to provide an increase in specificity and efficiency to the BER pathway, thereby facilitating the maintenance of genome integrity by preventing the accumulation of highly toxic repair intermediates.

Genes
120412414: DNA polymerase subunit gamma-2, mitochondrial-like [K02333]
Chrac-14 (120413407): DNA polymerase epsilon subunit 3 [K02326; EC 2.7.7.7]
120414306: DNA polymerase subunit gamma-2, mitochondrial-like [K02333]
120415784: replication factor C subunit 3-like [K10756]
120416024: DNA polymerase subunit gamma-2, mitochondrial-like [K02333]
120416713: uncharacterized protein F21D5.5-like [K08073; EC 3.1.3.32, 2.7.1.78]
120416723: DNA polymerase subunit gamma-2, mitochondrial-like [K02333]
120417439: LOW QUALITY PROTEIN: DNA repair protein XRCC1-like [K10803]
tam (120418128): DNA polymerase subunit gamma-1, mitochondrial [K02332; EC 2.7.7.7]
120418370: aprataxin-like protein [K10863; EC 3.6.1.70, 3.6.1.71, 3.6.1.72]
120418385: aprataxin-like protein [K10863; EC 3.6.1.70, 3.6.1.71, 3.6.1.72]
gkt (120418450): probable tyrosyl-DNA phosphodiesterase [K10862; EC 3.1.4.-]
DNAlig1 (120418871): DNA ligase 1 isoform X1 [K10747; EC 6.5.1.1, 6.5.1.6, 6.5.1.7]
120419089: uncharacterized protein LOC120419089 isoform X1 [K07759; EC 3.2.1.143]
PolD3 (120419200): DNA polymerase delta subunit 3 [K03504]
120419358: LOW QUALITY PROTEIN: DNA polymerase subunit gamma-2, mitochondrial [K02333]
120419613: poly(ADP-ribose) glycohydrolase-like [K07759; EC 3.2.1.143]
Fen1 (120419952): flap endonuclease 1 [K04799; EC 3.1.-.-]
XRCC1 (120420879): DNA repair protein XRCC1 isoform X1 [K10803]
PolD1 (120422164): DNA polymerase delta catalytic subunit [K02327; EC 2.7.7.7]
PCNA (120422198): proliferating cell nuclear antigen [K04802]
Ogg1 (120422258): N-glycosylase/DNA lyase [K03660; EC 3.2.2.-, 4.2.99.18]
120422369: replication factor C subunit 4 [K10755]
RfC3 (120422442): replication factor C subunit 5 [K10756]
PolE4 (120422684): DNA polymerase epsilon subunit 4 [K03506; EC 2.7.7.7]
Nthl1 (120423967): endonuclease III-like protein 1 [K10773; EC 3.2.2.-, 4.2.99.18]
Smug (120425371): single-strand selective monofunctional uracil DNA glycosylase [K10800; EC 3.2.2.-]
120425826: uncharacterized protein F21D5.5-like [K08073; EC 3.1.3.32, 2.7.1.78]
Parp1 (120425857): poly [ADP-ribose] polymerase [K24070; EC 2.4.2.30]
RfC4 (120427045): replication factor C subunit 2 [K10755]
Rrp1 (120428207): recombination repair protein 1 isoform X1 [K10771; EC 3.1.11.2]
PolD2 (120428425): DNA polymerase delta subunit 2 [K02328]
120429759: ADP-ribosylhydrolase ARH3-like [K11687; EC 3.2.1.143]
RfC38 (120430019): replication factor C subunit 3 [K10756]
120431630: DNA polymerase subunit gamma-2, mitochondrial-like [K02333]
Dsp1 (120432327): high mobility group protein DSP1 isoform X1 [K10802]
